L-arginine biosynthesis in Melissococcus plutonius ATCC 35311

Class: Amino-acid biosynthesis. Proteins placed by automatic annotation (unreviewed entries).

Sub-pathway: carbamoyl phosphate from bicarbonate
Step 1 of 1: carbamoyl-phosphate synthase (glutamine-hydrolyzing) (EC 6.3.5.5). Genes: carA (MPTP_1158, F3YAT1)
  hydrogencarbonate + L-glutamine + 2 ATP + H2O = carbamoyl phosphate + L-glutamate + 2 ADP + phosphate + 2 H(+) [RHEA:18633]
  L-glutamine + H2O = L-glutamate + NH4(+) [RHEA:15889]
Step 1 of 1: carbamoyl-phosphate synthase (glutamine-hydrolyzing) (EC 6.3.5.5); carbamoyl-phosphate synthase (ammonia) (EC 6.3.4.16). Genes: carB (MPTP_1157, F3YAT0)
  hydrogencarbonate + L-glutamine + 2 ATP + H2O = carbamoyl phosphate + L-glutamate + 2 ADP + phosphate + 2 H(+) [RHEA:18633]
  hydrogencarbonate + NH4(+) + 2 ATP = carbamoyl phosphate + 2 ADP + phosphate + 2 H(+) [RHEA:18029]

Not placed at a step:
Other members. Genes: argR (MPTP_0634, F3Y9C4), argR (MPTP_0761, F3Y9P9)
